Pathway: Steroid degradation - Lignipirellula cremea
KEGG pathway lcre00984
Organism: Lignipirellula cremea (Prokaryotes > Bacteria > Planctomycetota > Lignipirellula)
The steps and any description are KEGG's general ones. This genome's genes are matched to them by orthology.
Class: Metabolism > Xenobiotics biodegradation and metabolism

Reactions
- 3-[(3aS,4S,5R,7aS)-5-Hydroxy-7a-methyl-1-oxooctahydro-1H-inden-4-yl]-3-oxopropanoyl-CoA => Acetyl-CoA + (3aS,4S,5R,7aS)-5-Hydroxy-7a-methyl-1-oxooctahydro-1H-indene-4-carboxyl-CoA. 3-[(3aS,4S,5R,7aS)-5-Hydroxy-7a-methyl-1-oxooctahydro-1H-inden-4-yl]-3-oxopropanoyl-CoA + CoA <=> (3aS,4S,5R,7aS)-5-Hydroxy-7a-methyl-1-oxooctahydro-1H-indene-4-carboxyl-CoA + Acetyl-CoA (R13479, EC 2.3.1.16). Catalysed by acetyl-CoA acyltransferase: fadA (Pla8534_29150).
- 9-Carboxy-6-methyl-3,7-dioxononanoyl-CoA => Acetyl-CoA + 7-Carboxy-4-methyl-5-oxoheptanoyl-CoA. 9-Carboxy-6-methyl-3,7-dioxononanoyl-CoA + CoA <=> 7-Carboxy-4-methyl-5-oxoheptanoyl-CoA + Acetyl-CoA (R13483, EC 2.3.1.16). Catalysed by acetyl-CoA acyltransferase: fadA.
- 3,24-Dioxocholest-4-en-26-oyl-CoA => Propanoyl-CoA + 3-Oxochol-4-en-24-oyl-CoA. 3,24-Dioxocholest-4-en-26-oyl-CoA + CoA <=> 3-Oxochol-4-en-24-oyl-CoA + Propanoyl-CoA (R13467, EC 2.3.1.16). Catalysed by acetyl-CoA acyltransferase: fadA.
- 3,22-Dioxochol-4-en-24-oyl-CoA => Acetyl-CoA + 3-Oxopregnene-20-carboxyl-CoA. 3,22-Dioxochol-4-en-24-oyl-CoA + CoA <=> 3-Oxopregnene-20-carboxyl-CoA + Acetyl-CoA (R13471, EC 2.3.1.16). Catalysed by acetyl-CoA acyltransferase: fadA.
